# Protein biosynthesis > organelle machinery > plastidial ribosome > large ribosomal subunit proteome > component psRPL31

Organism: Selaginella moellendorffii
Source: MapMan bin assignment (PLAZA 5.0)

Genes assigned to this bin (1):
- SMO117G0016

Identifier: 17.7.2.1.26
Parent bin: Protein biosynthesis > organelle machinery > plastidial ribosome > large ribosomal subunit proteome
